Galactose metabolism in Companilactobacillus alimentarius DSM 20249

Class: Carbohydrate metabolism. Proteins placed by automatic annotation (unreviewed entries).

Member: galactokinase (EC 2.7.1.6). Genes: galK (LA20249_05625, A0A2K9HGM3)
  alpha-D-galactose + ATP = alpha-D-galactose 1-phosphate + ADP + H(+) [RHEA:13553]
Member: UDP-glucose--hexose-1-phosphate uridylyltransferase (EC 2.7.7.12). Genes: galT (LA20249_05630, A0A2K9HQ85)
  alpha-D-galactose 1-phosphate + UDP-alpha-D-glucose = alpha-D-glucose 1-phosphate + UDP-alpha-D-galactose [RHEA:13989]
Member: UDP-glucose 4-epimerase (EC 5.1.3.2). Genes: LA20249_03725 (A0A2K9HI32)
  UDP-alpha-D-glucose = UDP-alpha-D-galactose [RHEA:22168]
